Organism: Manihot esculenta
Source: CassavaCyc enzyme list, placed on PMN pathways by enzyme name (computationally predicted pathway/genome database)

Steps:
1. (S)-(+)-allantoin [out] + H+ [out] => (S)-(+)-allantoin [in] + H+ [in] (location: inner membrane (sensu Gram-negative Bacteria))
   no enzyme is linked to this step in the database
2. (S)-(+)-allantoin + H2O => H+ + allantoate (EC 3.5.2.5)
   enzyme: allantoinase, encoded by Manes.16G026300
3. 2 H+ + allantoate + H2O => (S)-ureidoglycine + ammonium + CO2 (EC 3.5.3.9)
   enzyme: allantoate amidohydrolase, encoded by Manes.16G050400
4. (S)-ureidoglycine + H2O => (S)-ureidoglycolate + ammonium (EC 3.5.3.26)
   enzyme: (S)-ureidoglycine aminohydrolase, encoded by Manes.01G089000
5. 2 H+ + H2O + (S)-ureidoglycolate => 2 ammonium + CO2 + glyoxylate (EC 3.5.1.116)
   enzyme: ureidoglycolate amidohydrolase, encoded by Manes.03G168500

Genes (4): Manes.16G026300, Manes.16G050400, Manes.01G089000, Manes.03G168500

The pathway described above is: allantoin degradation to glyoxylate II

Identifier: PWY-5692
Pathway class: Allantoin Degradation
Sub-pathways: allantoin degradation to ureidoglycolate II (ammonia producing)
Evidence in the reference record: experimental
References: PMID 10860551

Summary (from the reference record of this pathway):
As part of the allantoin degradation pathway, allantoate can be converted to S-ureidoglycolate in two routes. In one route (EC 3.5.3.4) the nitrogen is liberated as urea and in the other (EC 3.5.3.9) it is liberated as ammonia (the later route is performed in two steps, via the intermediate a (-)-ureidoglycine). In addition, there are two possible routes from S-ureidoglycolate to glyoxylate: In one route (EC 4.3.2.3) nitrogen is liberated as urea, and the other (EC 3.5.3.19) it is liberated as ammonia. There has been an ongoing debate which of these routes is used by the soy bean plant Glycine max. Early reports found that different cultivars were utilizing different routes [PMID 16664492, 16664133, 16665292, 16666035, 10944160]. Specifically, [PMID 16666035] reported that this plant is the first organism in which the whole pathway proceeds without production of urea, and this pathway is described here. It should be noted that a later study questioned this statement, suggesting that the previous investigations may have been misled by side effects of the enzyme inhibitor used. That study proposed that both cultivars are utilizing the same degradation pathway, in which the route from allantoate to S-ureidoglycolate involves the production of ammonia, while the conversion of S-ureidoglycolate to glyoxylate was carried out by EC 4.3.2.3, resulting in production of urea [PMID 15020640] (see allantoin degradation to glyoxylate III).
